A KEGG organism pathway
Organism: Cronobacter universalis (Prokaryotes > Bacteria > Enterobacteria > Cronobacter)
Derived from the reference map by orthology, which does not show that the pathway is active here.

Reactions
- 5-Fluoromuconolactone => 2-Maleylacetate. 5-Fluoromuconolactone + H2O <=> 2-Maleylacetate + Hydrofluoric acid (R08120, EC 3.1.1.45). Catalysed by carboxymethylenebutenolidase: AFK65_01395.
- 4-Fluoromuconolactone => 2-Maleylacetate. 4-Fluoromuconolactone + H2O <=> 2-Maleylacetate + Hydrofluoric acid (R08121, EC 3.1.1.45). Catalysed by carboxymethylenebutenolidase: AFK65_01395.

Compounds on the reference map, across all species
Catechol; 2-Maleylacetate; 2-Chlorobenzoate; 2-Fluorobenzoate; 3-Fluorobenzoate; 4-Chlorobenzoate; 4-Fluorobenzoate; 4-Fluorobenzoyl-CoA; 4-Hydroxybenzoyl-CoA; 3,5-Dibromo-4-hydroxybenzoate; Bromoxynil; 4-Chlorobenzoyl-CoA; 2,4-Dichlorobenzoate; 2,4-Dichlorobenzoyl-CoA; Fluorobenzene; 3,5-Dibromo-4-hydroxybenzamide; 2,6-Dibromophenol; 2,6-Dibromohydroquinone; 2-Bromomaleylacetate; 3-Fluorocatechol; 4-Fluorocatechol; 3-Fluoro-cis,cis-muconate; 2-Fluoro-cis,cis-muconate; 4-Fluoromuconolactone; 5-Fluoromuconolactone; 3-Fluorocyclohexadiene-cis,cis-1,2-diol-1-carboxylate; 5-Fluorocyclohexadiene-cis,cis-1,2-diol-1-carboxylate; 4-Fluorocyclohexadiene-cis,cis-1,2-diol-1-carboxylate; 6-Fluorocyclohexadiene-cis,cis-1,2-diol-1-carboxylate; 2-Fluorocyclohexadiene-cis,cis-1,2-diol-1-carboxylate; 4-Fluorocyclohexadiene-cis,cis-1,2-diol; 1-Fluorocyclohexadiene-cis,cis-1,2-diol

The pathway described above: Fluorobenzoate degradation - Cronobacter universalis
KEGG pathway cui00364
Class: Metabolism > Xenobiotics biodegradation and metabolism

Related pathways
- Benzoate degradation
